L-phenylalanine biosynthesis in Flavobacterium faecale

Class: Amino-acid biosynthesis. Proteins placed by automatic annotation (unreviewed entries).

Sub-pathway: phenylpyruvate from prephenate
Step 1 of 1: prephenate dehydratase (EC 4.2.1.51). Genes: FFWV33_06915 (A0A2S1LBZ9)
  prephenate + H(+) = 3-phenylpyruvate + CO2 + H2O [RHEA:21648]
